Organism: Aureobasidium subglaciale EXF-2481. Proteins placed by automatic annotation (unreviewed entries).

Member: thymidylate synthase (EC 2.1.1.45). Genes: AUEXF2481DRAFT_39581 (A0A074ZAC6)
  dUMP + (6R)-5,10-methylene-5,6,7,8-tetrahydrofolate = 7,8-dihydrofolate + dTMP [RHEA:12104]

Pathway: dTTP biosynthesis (pyrimidine metabolism) in Aureobasidium subglaciale EXF-2481.
